Putrescine degradation in Eleutherodactylus coqui

Class: Amine and polyamine degradation. Proteins placed by automatic annotation (unreviewed entries).

Sub-pathway: N-acetylputrescine from putrescine
Step 1 of 1: diamine N-acetyltransferase (EC 2.3.1.57). Genes: GDO78_008691 (A0A8J6KB27)
  an alkane-alpha,omega-diamine + acetyl-CoA = an N-acetylalkane-alpha,omega-diamine + CoA + H(+) [RHEA:11116]
  spermine + acetyl-CoA = N(1)-acetylspermine + CoA + H(+) [RHEA:33099]
  spermidine + acetyl-CoA = N(1)-acetylspermidine + CoA + H(+) [RHEA:28150]

Not placed at a step:
Other members. Genes: GDO78_022199 (A0A8J6EGM6)
